Pathway: Amino sugar and nucleotide sugar metabolism - Ignicoccus hospitalis
KEGG pathway iho00520
Organism: Ignicoccus hospitalis (Prokaryotes > Archaea > Thermoproteota > Ignicoccus)
Derived from the reference map by orthology, which does not show that the pathway is active here.
Class: Metabolism > Glycan biosynthesis and metabolism

UDP-GlcNAc biosynthesis, prokaryotes, Fru-6P => UDP-GlcNAc (module M00909, partly present):
(1) D-Fructose 6-phosphate => D-Glucosamine 6-phosphate. L-Glutamine + D-Fructose 6-phosphate <=> L-Glutamate + D-Glucosamine 6-phosphate (R00768, EC 2.6.1.16). Catalysed by glutamine---fructose-6-phosphate transaminase (isomerizing): Igni_0171.
(2) D-Glucosamine 6-phosphate <=> alpha-D-Glucosamine 1-phosphate. Reaction R02060. No gene is listed for this step.
(3) alpha-D-Glucosamine 1-phosphate => N-Acetyl-alpha-D-glucosamine 1-phosphate. Acetyl-CoA + alpha-D-Glucosamine 1-phosphate <=> CoA + N-Acetyl-alpha-D-glucosamine 1-phosphate (R05332, EC 2.3.1.157). Catalysed by UDP-N-acetylglucosamine diphosphorylase / glucose-1-phosphate thymidylyltransferase / UDP-N-acetylgalactosamine diphosphorylase / glucosamine-1-phosphate N-acetyltransferase / galactosamine-1-phosphate N-acetyltransferase: Igni_0873.
(4) N-Acetyl-alpha-D-glucosamine 1-phosphate => UDP-N-acetyl-alpha-D-glucosamine. UTP + N-Acetyl-alpha-D-glucosamine 1-phosphate <=> Diphosphate + UDP-N-acetyl-alpha-D-glucosamine (R00416, EC 2.7.7.23). Catalysed by UDP-N-acetylglucosamine diphosphorylase / glucose-1-phosphate thymidylyltransferase / UDP-N-acetylgalactosamine diphosphorylase / glucosamine-1-phosphate N-acetyltransferase / galactosamine-1-phosphate N-acetyltransferase: Igni_0873.

UDP-GalNAc biosynthesis, Fru-6P => UDP-GalNAc (module M01002, partly present):
(1) D-Fructose 6-phosphate => D-Glucosamine 6-phosphate. Reaction R00768 (Igni_0171), as in step 1 of module M00909.
(2) D-Glucosamine 6-phosphate <=> D-Galactosamine 6-phosphate. Reaction R12220. No gene is listed for this step.
(3) D-Galactosamine 6-phosphate <=> alpha-D-Galactosamine 1-phosphate. Reaction R12221. No gene is listed for this step.
(4) alpha-D-Galactosamine 1-phosphate => N-Acetyl-alpha-D-galactosamine 1-phosphate. Acetyl-CoA + alpha-D-Galactosamine 1-phosphate <=> CoA + N-Acetyl-alpha-D-galactosamine 1-phosphate (R12242, EC 2.3.1.276). Catalysed by UDP-N-acetylglucosamine diphosphorylase / glucose-1-phosphate thymidylyltransferase / UDP-N-acetylgalactosamine diphosphorylase / glucosamine-1-phosphate N-acetyltransferase / galactosamine-1-phosphate N-acetyltransferase: Igni_0873.
(5) N-Acetyl-alpha-D-galactosamine 1-phosphate <=> UDP-N-acetyl-D-galactosamine. UTP + N-Acetyl-alpha-D-galactosamine 1-phosphate <=> Diphosphate + UDP-N-acetyl-D-galactosamine (R10183, EC 2.7.7.83). Catalysed by UDP-N-acetylglucosamine diphosphorylase / glucose-1-phosphate thymidylyltransferase / UDP-N-acetylgalactosamine diphosphorylase / glucosamine-1-phosphate N-acetyltransferase / galactosamine-1-phosphate N-acetyltransferase: Igni_0873.

UDP-Glc biosynthesis, Glc => UDP-Glc (module M00549, partly present):
(1) alpha-D-Glucose => alpha-D-Glucose 6-phosphate. ATP + alpha-D-Glucose <=> ADP + alpha-D-Glucose 6-phosphate (R01786, EC 2.7.1.2). Catalysed by glucokinase: Igni_1361.
(2) alpha-D-Glucose 6-phosphate <=> D-Glucose 1-phosphate. D-Glucose 1-phosphate <=> alpha-D-Glucose 6-phosphate (R00959, EC 5.4.2.2). Catalysed by phosphomannomutase / phosphoglucomutase: Igni_0885.
(3) D-Glucose 1-phosphate <=> UDP-glucose. Reaction R00289. No gene is listed for this step.

GDP-Man biosynthesis, Man => GDP-Man (module M01015, partly present):
(1) D-Mannose => D-Mannose 6-phosphate. Reaction R01326. No gene is listed for this step.
(2) D-Mannose 6-phosphate <=> D-Mannose 1-phosphate (R01818, EC 5.4.2.8). Catalysed by phosphomannomutase / phosphoglucomutase: Igni_0885.
(3) D-Mannose 1-phosphate <=> GDP-mannose. GTP + D-Mannose 1-phosphate <=> Diphosphate + GDP-mannose (R00885, EC 2.7.7.13). Catalysed by mannose-1-phosphate guanylyltransferase: Igni_1159.

Further reactions:
* UDP-glucose <=> UDP-alpha-D-galactose (R00291, EC 5.1.3.2). Catalysed by UDP-glucose 4-epimerase: Igni_0993.
* alpha-D-Glucose 6-phosphate <=> beta-D-Fructose 6-phosphate (R02740, EC 5.3.1.9). Catalysed by glucose-6-phosphate isomerase, archaeal: Igni_0415.
* alpha-D-Glucose 6-phosphate <=> D-Fructose 6-phosphate (R13199, EC 5.3.1.9). Catalysed by glucose-6-phosphate isomerase, archaeal: Igni_0415.
* D-Glucose 1-phosphate => dTDP-glucose. dTTP + D-Glucose 1-phosphate <=> Diphosphate + dTDP-glucose (R02328, EC 2.7.7.24). Catalysed by UDP-N-acetylglucosamine diphosphorylase / glucose-1-phosphate thymidylyltransferase / UDP-N-acetylgalactosamine diphosphorylase / glucosamine-1-phosphate N-acetyltransferase / galactosamine-1-phosphate N-acetyltransferase: Igni_0873.

Other genes on the map:
* Igni_0622: UDP-glucose 6-dehydrogenase [K02472; EC 1.1.1.336]
